FAD biosynthesis in Paraburkholderia megapolitana

Class: Cofactor biosynthesis. Proteins placed by automatic annotation (unreviewed entries).

Sub-pathway: FAD from FMN
Step 1 of 1: FAD synthase (EC 2.7.7.2); riboflavin kinase (EC 2.7.1.26). Genes: SAMN05192543_103323 (A0A1I3ILW7)
  FMN + ATP + H(+) = FAD + diphosphate [RHEA:17237]
  riboflavin + ATP = FMN + ADP + H(+) [RHEA:14357]
